One subsystem of EMBL GEMs Alkalibacterium gilvum DSM 25751, a genome-scale metabolic model of Alkalibacterium gilvum DSM 25751: 9 reactions and 7 genes.
The model file names no subsystems; reactions are grouped by the subsystem or pathway that their identifiers have in BiGG, VMH, KEGG or MetaCyc, so a group may be only a fragment of its pathway.

- Acetate + ATP ⇌ Acetyl phosphate + ADP in the cytosol. Acetate kinase (EC 2.7.2.15), encoded by WP_091635475.1.
- Acetyl-CoA + Phosphate ⇌ Acetyl phosphate + CoA in the cytosol. Phosphotransacetylase (EC 2.3.1.8), encoded by WP_091636649.1.
- Ethanol + NAD+ ⇌ Acetaldehyde + H+ + NADH in the cytosol. Alcohol dehydrogenase (ethanol) (EC 1.1.1.71), encoded by WP_091632896.1.
- Acetaldehyde + CoA + NAD+ ⇌ Acetyl-CoA + H+ + NADH in the cytosol. Acetaldehyde dehydrogenase (acetylating) (EC 1.2.1.10), encoded by WP_091632029.1.
- Reduced glutathione + D-Lactaldehyde + NAD+ ⇌ H+ + (R)-S-Lactoylglutathione + NADH in the cytosol. D-Lactaldehyde NAD+ oxidoreductase (glutathione-formylating), no gene assigned.
- D-Lactate + NAD+ ⇌ H+ + NADH + Pyruvate in the cytosol. D-lactate dehydrogenase (EC 1.1.1.28), encoded by WP_091634418.1.
- CoA + Pyruvate → Acetyl-CoA + Formate in the cytosol. Pyruvate formate lyase (EC 2.3.1.54), encoded by WP_091632032.1.
- H+ + H2O + 1.5 O2 + Phosphate + Pyruvate → Acetyl phosphate + CO2 + 2 Hydrogen peroxide in the cytosol. Pyruvate Oxidase (2), encoded by WP_091635775.1.
- H+ + Oxaloacetate → CO2 + Pyruvate in the cytosol. Oxaloacetate decarboxylase (EC 4.1.1.3), no gene assigned.

Subsystem: Pyruvate metabolism